MapMan bin: Protein modification > targeting peptide maturation > mitochondrion > MPP mitochondrial signal peptidase heterodimer > subunit beta
Species: Quercus lobata
Database: MapMan bin assignment (PLAZA 5.0)
Identifier: 18.11.2.2.2
Parent bin: Protein modification > targeting peptide maturation > mitochondrion > MPP mitochondrial signal peptidase heterodimer

Genes assigned to this bin (1):
- MPPBETA (Insulinase (Peptidase family M16) protein)
